# Vesicle trafficking > post-Golgi trafficking > vesicle tethering > GARP/EARP complexes > GARP-specific component VPS54

Organism: Magnolia biondii
Source: MapMan bin assignment (PLAZA 5.0)

Genes assigned to this bin (1):
- MBI19_g43313_MAGBIO

Identifier: 22.3.4.8.4
Parent bin: Vesicle trafficking > post-Golgi trafficking > vesicle tethering > GARP/EARP complexes
